Organism: Rhodopirellula baltica SH 1, genome GCF_000196115.1 (Planctomycetota); 2 of 3 orthologous groups of one pathway present.

- LipA, Lipoate synthase (COG0320; EC 2.8.1.8): RB_RS09725 (WP_008665013.1, 316 aa)
- LplA, Lipoate-protein ligase A (COG0095; EC 6.3.1.20): RB_RS14410 (WP_011121230.1, 257 aa), RB_RS15475 (WP_011121464.1, 280 aa)
Not found in this genome: LipB (COG0321)

Pathway or system: Lipoate biosynthesis.
